Organism: Coffea canephora
Source: PlantRegMap
Method: promoter scan with the factor's binding motif, no further support

Genes with the motif in their promoter (229):
Cc07_g01800 Cc01_g16700 Cc02_g01660 Cc01_g10530 Cc02_g13820 Cc05_g03210 Cc00_g30620 Cc01_g05140 Cc07_g11960 Cc04_g01930 Cc02_g33330 Cc04_g13280 Cc02_g21660 Cc00_g13300 Cc03_g09360 Cc00_g08680 Cc10_g00650 Cc00_g07980 Cc11_g06940 Cc03_g15210 Cc02_g32350 Cc01_g06420 Cc11_g12530 Cc02_g29030 Cc11_g14170
Cc08_g15530 Cc07_g13200 Cc02_g24120 Cc05_g09290 Cc06_g23780 Cc07_g09230 Cc03_g14000 Cc02_g02450 Cc00_g30920 Cc06_g11530 Cc02_g24110 Cc05_g15800 Cc01_g11830 Cc00_g35640 Cc04_g03130 Cc02_g37780 Cc03_g14350 Cc02_g27360 Cc03_g07710 Cc01_g08760 Cc04_g00600 Cc03_g13490 Cc02_g00370 Cc01_g14090 Cc03_g05570
Cc09_g02700 Cc08_g12950 Cc10_g04440 Cc03_g03520 Cc00_g30500 Cc11_g12670 Cc07_g17980 Cc11_g15600 Cc01_g10870 Cc02_g18620 Cc04_g00950 Cc02_g15800 Cc11_g00940 Cc00_g17330 Cc00_g25640 Cc09_g10770 Cc00_g08500 Cc08_g14090 Cc05_g00620 Cc04_g00470 Cc07_g05230 Cc05_g01910 Cc01_g20770 Cc00_g34480 Cc05_g14780
Cc06_g19940 Cc04_g01640 Cc01_g21900 Cc00_g27900 Cc02_g39660 Cc01_g19630 Cc02_g22560 Cc02_g11890 Cc03_g10010 Cc09_g04120 Cc01_g10110 Cc02_g19390 Cc06_g00300 Cc07_g09720 Cc00_g00170 Cc09_g01260 Cc10_g05860 Cc00_g05620 Cc06_g23750 Cc03_g02320 Cc05_g08430 Cc04_g03340 Cc02_g07670 Cc05_g14790 Cc02_g35140
Cc02_g28880 Cc02_g23480 Cc03_g07750 Cc10_g01810 Cc09_g09680 Cc04_g04960 Cc11_g12330 Cc04_g09370 Cc08_g16010 Cc09_g04100 Cc01_g14770 Cc03_g15780 Cc02_g35250 Cc03_g04030 Cc03_g10740 Cc07_g12950 Cc00_g11020 Cc11_g14900 Cc10_g03770 Cc07_g12890 Cc00_g22990 Cc00_g34420 Cc04_g13970 Cc06_g05960 Cc06_g21910
Cc00_g11590 Cc11_g15890 Cc00_g24240 Cc09_g09790 Cc07_g13920 Cc02_g24620 Cc06_g11830 Cc02_g14720 Cc00_g03770 Cc04_g07350 Cc09_g09460 Cc04_g00890 Cc02_g11790 Cc02_g19550 Cc02_g05720 Cc11_g09540 Cc08_g05820 Cc01_g06740 Cc06_g09950 Cc07_g04990 Cc02_g38300 Cc02_g29970 Cc00_g25210 Cc01_g06960 Cc01_g15730
Cc06_g14690 Cc02_g30500 Cc01_g01180 Cc11_g17350 Cc01_g05460 Cc07_g06980 Cc11_g01310 Cc02_g25140 Cc01_g19510 Cc01_g13400 Cc07_g08420 Cc01_g19640 Cc04_g06820 Cc03_g03200 Cc06_g15160 Cc07_g11100 Cc04_g13310 Cc09_g09000 Cc02_g21430 Cc00_g35890 Cc01_g02750 Cc02_g22480 Cc06_g01960 Cc09_g05870 Cc09_g05420
Cc04_g08610 Cc00_g12500 Cc05_g02030 Cc02_g33100 Cc10_g02980 Cc04_g08140 Cc04_g00970 Cc00_g31440 Cc01_g01020 Cc11_g08070 Cc11_g09720 Cc03_g07700 Cc08_g16500 Cc09_g01570 Cc06_g01090 Cc03_g03150 Cc02_g25910 Cc00_g02740 Cc01_g03160 Cc02_g12800 Cc05_g08020 Cc02_g25900 Cc07_g11890 Cc00_g07470 Cc08_g10830
Cc02_g34430 Cc02_g14360 Cc07_g14540 Cc09_g06600 Cc09_g10510 Cc04_g10240 Cc03_g14230 Cc06_g14650 Cc01_g19840 Cc03_g07510 Cc10_g15680 Cc07_g18940 Cc04_g01650 Cc04_g08600 Cc01_g20870 Cc02_g37210 Cc06_g12930 Cc03_g14970 Cc00_g11460 Cc08_g15800 Cc00_g15250 Cc11_g03610 Cc07_g06180 Cc02_g25410 Cc08_g05990
Cc06_g10680 Cc04_g11200 Cc03_g11190 Cc09_g08430

Regulon: Cc01_g11840 targets
